Organism: Solanum lycopersicum
Source: PlantRegMap
Method: promoter motif matches that lie in conserved elements or pass the FunTFBS conservation filter

Targets with a functional binding site (FunTFBS) (54):
Solyc12g013810.1, Solyc12g006320.1, Solyc11g013520.1, Solyc01g107980.2, Solyc00g009040.2, Solyc08g013740.2, Solyc02g077980.1, Solyc03g114160.1, Solyc04g077850.2, Solyc07g006630.2, Solyc01g007110.2, Solyc04g018110.1, Solyc02g071990.2, Solyc04g049960.2, Solyc07g054820.2, Solyc02g090710.2, Solyc12g088050.1, Solyc08g023330.1, Solyc01g110550.2, Solyc05g007960.2, Solyc11g005440.1, Solyc01g096510.2, Solyc07g005620.2, Solyc10g018330.1, Solyc02g082700.2,
Solyc07g044840.2, Solyc03g114290.2, Solyc09g010400.2, Solyc09g074960.1, Solyc01g007100.2, Solyc12g013490.1, Solyc09g011430.1, Solyc07g047960.2, Solyc06g069260.1, Solyc09g031750.2, Solyc00g072800.2, Solyc01g006330.2, Solyc02g066820.1, Solyc01g091110.2, Solyc06g019110.1, NAC1, Solyc06g075790.2, Solyc05g041200.2, Solyc10g009120.1, Solyc01g073950.2, Solyc09g076050.2, Solyc02g092200.2, Solyc01g096570.2, Solyc06g069600.1, Solyc10g024300.1,
Solyc02g072120.2, Solyc09g009870.2, Solyc01g065570.2, Solyc04g080960.2

Targets with a motif in a conserved element (110):
ABCF2, AFRR, BAM1, CYP707A2, ERF-C9, GID1ac, GPAT, hsp100/ClpB, PP2C-1, Solyc00g118690.1, Solyc01g007700.2, Solyc01g007720.2, Solyc01g017500.1, Solyc01g035220.1, Solyc01g066560.2, Solyc01g079350.2, Solyc01g087890.2, Solyc01g094580.2, Solyc01g098220.1, Solyc01g106280.2, Solyc01g108100.2, Solyc01g111430.2, Solyc02g036330.2, Solyc02g065160.1, Solyc02g079850.2,
Solyc02g080440.2, Solyc02g082490.2, Solyc02g088940.2, Solyc02g089330.2, Solyc02g091660.2, Solyc02g091820.1, Solyc02g093220.2, Solyc03g007090.1, Solyc03g013240.2, Solyc03g034220.2, Solyc03g043620.1, Solyc03g083010.2, Solyc03g097140.2, Solyc03g112670.2, Solyc03g115230.2, Solyc03g115450.1, Solyc03g118410.2, Solyc03g119820.1, Solyc03g120040.2, Solyc03g120810.2, Solyc04g050750.1, Solyc04g055020.1, Solyc04g073940.2, Solyc04g073970.2, Solyc04g077920.2,
Solyc05g005150.1, Solyc05g006690.2, Solyc05g007150.2, Solyc05g050200.2, Solyc05g052950.2, Solyc05g053530.1, Solyc06g053790.2, Solyc06g060310.2, Solyc06g064840.2, Solyc06g067910.2, Solyc06g072700.2, Solyc06g075410.2, Solyc06g076310.1, Solyc06g076390.2, Solyc06g082430.1, Solyc07g005020.2, Solyc07g018010.2, Solyc07g025400.2, Solyc07g043560.2, Solyc07g063470.1, Solyc08g044470.1, Solyc08g061910.2, Solyc08g065940.2, Solyc08g066160.2, Solyc08g067330.1,
Solyc08g076730.2, Solyc08g077490.1, Solyc09g007830.2, Solyc09g010800.2, Solyc09g042300.1, Solyc09g055840.1, Solyc09g056290.1, Solyc09g064270.2, Solyc09g064820.1, Solyc09g082630.2, Solyc09g090170.1, Solyc09g091120.2, Solyc09g091370.2, Solyc10g005480.2, Solyc10g007070.2, Solyc10g007400.2, Solyc10g050960.1, Solyc10g076510.1, Solyc10g079880.1, Solyc10g083260.1, Solyc11g007130.1, Solyc11g011220.1, Solyc11g011360.1, Solyc11g012850.1, Solyc11g044630.1,
Solyc11g044650.1, Solyc11g056250.1, Solyc11g056680.1, Solyc11g063520.1, Solyc11g063610.1, Solyc12g056130.1, Solyc12g088350.1, Solyc12g088680.1, TCP20, TH1

Regulon: Solyc03g005990.2 targets
